Selenocysteinyl-tRNA(Sec) biosynthesis in Litorivivens lipolytica

Class: Aminoacyl-tRNA biosynthesis. Proteins placed by automatic annotation (unreviewed entries).

Sub-pathway: L-seryl-tRNA(Sec) from L-serine and tRNA(Sec)
Step 1 of 1: serine--tRNA ligase (EC 6.1.1.11). Genes: serS (FHR99_000630, A0A7W4W3V0)
  tRNA(Sec) + L-serine + ATP = L-seryl-tRNA(Sec) + AMP + diphosphate + H(+) [RHEA:42580]
  tRNA(Ser) + L-serine + ATP = L-seryl-tRNA(Ser) + AMP + diphosphate + H(+) [RHEA:12292]
